# Limonene and pinene degradation - Salipiger abyssi
KEGG pathway paby00903
Organism: Salipiger abyssi (Prokaryotes > Bacteria > Alphaproteobacteria > Salipiger)
Derived from the reference map by orthology, which does not show that the pathway is active here.
Class: Metabolism > Metabolism of terpenoids and polyketides

Reactions
* Perillyl aldehyde => Perillic acid. Perillyl aldehyde + H2O + NAD+ <=> Perillic acid + NADH + H+ (R06366, EC 1.2.1.3). Catalysed by aldehyde dehydrogenase (NAD+): Ga0080574_TMP1244, Ga0080574_TMP2900, Ga0080574_TMP2929, Ga0080574_TMP460, Ga0080574_TMP4962, Ga0080574_TMP4994.

Other genes on the map
* Ga0080574_TMP1603: esterase/lipase
